# Protein biosynthesis > aminoacyl-tRNA synthetase activities > glutamyl-tRNA-dependent amidotransferase complex

Organism: Cyanidioschyzon merolae
Source: MapMan bin assignment (Mercator4 X4, Ensembl Plants 39)

Protein biosynthesis > aminoacyl-tRNA synthetase activities > glutamyl-tRNA-dependent amidotransferase complex > GatA component (1):
- CYME_CMM318C (glutamyl-tRNA amidotransferase subunit A)

Protein biosynthesis > aminoacyl-tRNA synthetase activities > glutamyl-tRNA-dependent amidotransferase complex > GatB component (1):
CYME_CMF178C

Identifier: 17.2.8
Parent bin: Protein biosynthesis > aminoacyl-tRNA synthetase activities
Child terms with annotated genes: Protein biosynthesis > aminoacyl-tRNA synthetase activities > glutamyl-tRNA-dependent amidotransferase complex > GatA component (1); Protein biosynthesis > aminoacyl-tRNA synthetase activities > glutamyl-tRNA-dependent amidotransferase complex > GatB component (1)
